Organism: Capsicum annuum
Source: MapMan bin assignment (PLAZA 5.0)

Mediator (2):
CAN.G1.57, CAN.G279.16

Holliday junction resolvase (1):
CAN.G504.99

MapMan bin: Cell cycle organisation > organellar DNA replication > DNA recombination
Identifier: 13.5.7
Parent bin: Cell cycle organisation > organellar DNA replication
Child terms with annotated genes: Cell cycle organisation > organellar DNA replication > DNA recombination > recombination mediator (Whirly) (2); Cell cycle organisation > organellar DNA replication > DNA recombination > Holliday junction resolvase (MOC1) (1)
